Type II secretion/Type IV pili in Peptoniphilus harei NCTC13077

Genome GCF_900638565.1 (Tissierellia); 5 of 27 orthologous groups present.

- GspE, Type II secretion system/type IV pilus assembly ATPase GspE/PulE/PilB (COG2804): EL281_RS03205 (WP_126439162.1, 481 aa)
- GspF, Type II secretion system/type IV pilus membrane platform protein GspF/PulF/PilC (COG1459): EL281_RS03210 (WP_126439163.1, 389 aa)
- GspO, Type II secretion system/type IV prepilin peptidase GspO/PulO/PilD (COG1989): EL281_RS03220 (WP_126439165.1, 243 aa)
- GspO, Type II secretion system/type IV prepilin peptidase GspO/PulO/PilD (COG2165): EL281_RS03290 (WP_126439175.1, 146 aa)
- PilF, Type IV pilus assembly pilotin PilF, contains TPR repeats (COG3063): EL281_RS03830 (WP_126439247.1, 298 aa)
Not found in this genome: EpsS (COG6003), FimT (COG4970), GspC (COG3031), GspD (COG1450), GspL (COG4972), GspM (COG3166), GspN (COG6001), GspS (COG6002), ComE (COG4796), PulJ (COG4795), PilO (COG3167), FimV (COG3170), PilA (COG4969), PilE (COG4968), PilJ (COG6004), PilT (COG2805), PilV (COG4967), PilW (COG4966), PilX (COG4726), PilY1 (COG3419), PilX2 (COG6006), PilY2 (COG6005)
